L-arginine biosynthesis in Methanosphaerula palustris E1-9c

Class: Amino-acid biosynthesis. Proteins placed by automatic annotation (unreviewed entries).

Sub-pathway: L-ornithine and N-acetyl-L-glutamate from L-glutamate and N(2)-acetyl-L-ornithine (cyclic)
Step 1 of 1: glutamate N-acetyltransferase (EC 2.3.1.35). Genes: argJ (Mpal_2652, B8GFN3)
  N(2)-acetyl-L-ornithine + L-glutamate = N-acetyl-L-glutamate + L-ornithine [RHEA:15349]

Sub-pathway: carbamoyl phosphate from bicarbonate
Step 1 of 1: carbamoyl-phosphate synthase (glutamine-hydrolyzing) (EC 6.3.5.5). Genes: carA (Mpal_2318, B8GEA2)
  hydrogencarbonate + L-glutamine + 2 ATP + H2O = carbamoyl phosphate + L-glutamate + 2 ADP + phosphate + 2 H(+) [RHEA:18633]
  L-glutamine + H2O = L-glutamate + NH4(+) [RHEA:15889]

Sub-pathway: L-arginine from L-ornithine and carbamoyl phosphate
Step 2 of 3: argininosuccinate synthase (EC 6.3.4.5). Genes: argG (Mpal_2320, B8GEA4)
  L-citrulline + L-aspartate + ATP = 2-(N(omega)-L-arginino)succinate + AMP + diphosphate + H(+) [RHEA:10932]
